One subsystem of Hypericibacter-adhaerens (paromita98/RECONSTRUCTION-OF-GENOME-SCALE-METABOLIC-MODEL), a genome-scale metabolic model of Hypericibacter adhaerens: 65 reactions and 7 genes.

reaction | equation | compartment | EC | gene rule | PMID
Succinyl-CoA:acetyl-CoA C-acyltransferase | CoA + 3-Oxoadipyl-CoA → Acetyl-CoA + Succinyl-CoA | cytosol | 2.3.1.9, 2.3.1.16 | NZ_CP042582_1_4502391_4503671 or NZ_CP042582_1_4973085_4971922 | -
acetyl-CoA:propanoyl-CoA 2-C-acetyltransferase | Acetyl-CoA + Propionyl-CoA ⇌ CoA + 2-Methylacetoacetyl-CoA | cytosol | 2.3.1.9, 2.3.1.16 | NZ_CP042582_1_4502391_4503671 or NZ_CP042582_1_4973085_4971922 | -
butanoyl-CoA:acetyl-CoA C-butanoyltransferase | Acetyl-CoA + Butyryl-CoA ⇌ CoA + 3-Oxohexanoyl-CoA | cytosol | 2.3.1.9, 2.3.1.16 | NZ_CP042582_1_4502391_4503671 or NZ_CP042582_1_4973085_4971922 | -
(S)-Hydroxyhexanoyl-CoA:NAD+ oxidoreductase | NAD + (S)-Hydroxyhexanoyl-CoA ⇌ H+ + NADH + 3-Oxohexanoyl-CoA | cytosol | 1.1.1.35 | NZ_CP042582_1_2038860_2039690 or NZ_CP042582_1_4930486_4931340 | -
Octanoyl-CoA:acetyl-CoA C-acyltransferase | Acetyl-CoA + Octanoyl-CoA ⇌ CoA + 3-Oxodecanoyl-CoA | cytosol | 2.3.1.9, 2.3.1.16 | NZ_CP042582_1_4502391_4503671 or NZ_CP042582_1_4973085_4971922 | -
(S)-Hydroxydecanoyl-CoA:NAD+ oxidoreductase | NAD + (S)-Hydroxydecanoyl-CoA ⇌ H+ + NADH + 3-Oxodecanoyl-CoA | cytosol | 1.1.1.35 | NZ_CP042582_1_2038860_2039690 or NZ_CP042582_1_4930486_4931340 | -
myristoyl-CoA:acetylCoA C-myristoyltransferase | Acetyl-CoA + Myristoyl-CoA ⇌ CoA + 3-Oxopalmitoyl-CoA | cytosol | 2.3.1.9, 2.3.1.16 | NZ_CP042582_1_4502391_4503671 or NZ_CP042582_1_4973085_4971922 | -
(S)-3-Hydroxyhexadecanoyl-CoA:NAD+ oxidoreductase | NAD + (S)-3-Hydroxyhexadecanoyl-CoA ⇌ H+ + NADH + 3-Oxopalmitoyl-CoA | cytosol | 1.1.1.35 | NZ_CP042582_1_2038860_2039690 or NZ_CP042582_1_4930486_4931340 | -
Decanoyl-CoA:acetyl-CoA C-acyltransferase | Acetyl-CoA + Decanoyl-CoA ⇌ CoA + 3-Oxododecanoyl-CoA | cytosol | 2.3.1.9, 2.3.1.16 | NZ_CP042582_1_4502391_4503671 or NZ_CP042582_1_4973085_4971922 | -
(S)-3-Hydroxydodecanoyl-CoA:NAD+ oxidoreductase | NAD + (S)-3-Hydroxydodecanoyl-CoA ⇌ H+ + NADH + 3-Oxododecanoyl-CoA | cytosol | 1.1.1.35 | NZ_CP042582_1_2038860_2039690 or NZ_CP042582_1_4930486_4931340 | -
Hexanoyl-CoA:acetyl-CoA C-acyltransferase | Acetyl-CoA + Hexanoyl-CoA ⇌ CoA + 3-Oxooctanoyl-CoA | cytosol | 2.3.1.9, 2.3.1.16 | NZ_CP042582_1_4502391_4503671 or NZ_CP042582_1_4973085_4971922 | -
(S)-Hydroxyoctanoyl-CoA:NAD+ oxidoreductase | NAD + (S)-Hydroxyoctanoyl-CoA ⇌ H+ + NADH + 3-Oxooctanoyl-CoA | cytosol | 1.1.1.35 | NZ_CP042582_1_2038860_2039690 or NZ_CP042582_1_4930486_4931340 | -
rxn03796 | CoA + Benzoyl acetyl-CoA ⇌ H+ + Acetyl-CoA + Benzoyl-CoA | cytosol | 2.3.1.9, 2.3.1.16 | NZ_CP042582_1_4502391_4503671 or NZ_CP042582_1_4973085_4971922 | -
Acyl-CoA:acetyl-CoA C-acyltransferase | Acetyl-CoA + Acyl-CoA ⇌ CoA + 3-Oxoacyl-CoA | cytosol | 2.3.1.9, 2.3.1.16 | NZ_CP042582_1_4502391_4503671 or NZ_CP042582_1_4973085_4971922 | -
(3S)-3-Hydroxyacyl-CoA:NAD+ oxidoreductase | NAD + (S)-3-Hydroxyacyl-CoA ⇌ H+ + NADH + 3-Oxoacyl-CoA | cytosol | 1.1.1.35 | NZ_CP042582_1_2038860_2039690 or NZ_CP042582_1_4930486_4931340 | -
Lauroyl-CoA:acetyl-CoA C-acyltransferase | Acetyl-CoA + Lauroyl-CoA ⇌ CoA + 3-Oxotetradecanoyl-CoA | cytosol | 2.3.1.9, 2.3.1.16 | NZ_CP042582_1_4502391_4503671 or NZ_CP042582_1_4973085_4971922 | -
(S)-3-Hydroxytetradecanoyl-CoA:NAD+ oxidoreductase | H+ + NADH + 3-Oxotetradecanoyl-CoA → NAD + (S)-3-Hydroxytetradecanoyl-CoA | cytosol | 1.1.1.35 | NZ_CP042582_1_2038860_2039690 or NZ_CP042582_1_4930486_4931340 | -
(S)-3-Hydroxytetradecanoyl-CoA hydro-lyase | (S)-3-Hydroxytetradecanoyl-CoA ⇌ H2O + (2E)-Tetradecenoyl-CoA | cytosol | 4.2.1.17 | NZ_CP042582_1_5863069_5863842 | -
rxn07681 | Acetyl-CoA + OPC6-CoA ⇌ CoA + 3-Oxo-OPC8-CoA | cytosol | 2.3.1.9, 2.3.1.16 | NZ_CP042582_1_4502391_4503671 or NZ_CP042582_1_4973085_4971922 | -
rxn07680 | NAD + 3-Hydroxy-OPC8-CoA ⇌ H+ + NADH + 3-Oxo-OPC8-CoA | cytosol | 1.1.1.35 | NZ_CP042582_1_2038860_2039690 or NZ_CP042582_1_4930486_4931340 | -
rxn07685 | Acetyl-CoA + OPC4-CoA ⇌ CoA + 3-Oxo-OPC6-CoA | cytosol | 2.3.1.9, 2.3.1.16 | NZ_CP042582_1_4502391_4503671 or NZ_CP042582_1_4973085_4971922 | -
rxn07684 | NAD + 3-Hydroxy-OPC6-CoA ⇌ H+ + NADH + 3-Oxo-OPC6-CoA | cytosol | 1.1.1.35 | NZ_CP042582_1_2038860_2039690 or NZ_CP042582_1_4930486_4931340 | -
rxn07689 | Acetyl-CoA + (+)-7-Isojasmonic acid CoA ⇌ CoA + 3-Oxo-OPC4-CoA | cytosol | 2.3.1.9, 2.3.1.16 | NZ_CP042582_1_4502391_4503671 or NZ_CP042582_1_4973085_4971922 | -
rxn07688 | NAD + 3-Hydroxy-OPC4-CoA ⇌ H+ + NADH + 3-Oxo-OPC4-CoA | cytosol | 1.1.1.35 | NZ_CP042582_1_2038860_2039690 or NZ_CP042582_1_4930486_4931340 | -
rxn07727 | Acetyl-CoA + (4Z,7Z,10Z,13Z,16Z,19Z)-Docosahexaenoyl-CoA ⇌ CoA + (6Z,9Z,12Z,15Z,18Z,21Z)-3-Oxotetracosahexa-6,9,12,15,18,21-enoyl-CoA | cytosol | 2.3.1.9, 2.3.1.16 | NZ_CP042582_1_4502391_4503671 or NZ_CP042582_1_4973085_4971922 | -
rxn07743 | Acetyl-CoA + (4Z,7Z,10Z,13Z,16Z)-Docosapentaenoyl-CoA ⇌ CoA + (6Z,9Z,12Z,15Z,18Z)-3-Oxotetracosapenta-6,9,12,15,18-enoyl-CoA | cytosol | 2.3.1.9, 2.3.1.16 | NZ_CP042582_1_4502391_4503671 or NZ_CP042582_1_4973085_4971922 | -
7-methyl-3-oxo-6-octenoyl-CoA:acetyl-CoA C-acyltransferase | CoA + 7-Methyl-3-oxo-6-octenoyl-CoA ⇌ Acetyl-CoA + 5-Methylhex-4-enoyl-CoA | cytosol | 2.3.1.9, 2.3.1.16 | NZ_CP042582_1_4502391_4503671 or NZ_CP042582_1_4973085_4971922 | -
3-methylcrotonyl-CoA:acetyl-CoA C-acyltransferase | CoA + 5-Methyl-3-oxo-4-hexenoyl-CoA ⇌ H+ + Acetyl-CoA + Dimethylacryloyl-CoA | cytosol | 2.3.1.9, 2.3.1.16 | NZ_CP042582_1_4502391_4503671 or NZ_CP042582_1_4973085_4971922 | -
3-Hydroxyisopentyl-CoA hydro-lyase | 3-Hydroxyisovaleryl-CoA ⇌ H2O + H+ + Dimethylacryloyl-CoA | cytosol | 4.2.1.17 | NZ_CP042582_1_5863069_5863842 | -
(S)-3-Hydroxybutanoyl-CoA:NAD+ oxidoreductase | NAD + (S)-3-Hydroxybutyryl-CoA ⇌ H+ + NADH + Acetoacetyl-CoA | cytosol | 1.1.1.35 | NZ_CP042582_1_2038860_2039690 or NZ_CP042582_1_4930486_4931340 | -
3-Hydroxypropionyl-CoA hydro-lyase | 3-Hydroxypropanoyl-CoA ⇌ H2O + Acrylyl-CoA | cytosol | 4.2.1.17 | NZ_CP042582_1_5863069_5863842 | -
(S)-3-Hydroxydodecanoyl-CoA hydro-lyase | (S)-3-Hydroxydodecanoyl-CoA ⇌ H2O + (2E)-Dodecenoyl-CoA | cytosol | 4.2.1.17 | NZ_CP042582_1_5863069_5863842 | -
(2S,3S)-3-Hydroxy-2-methylbutanoyl-CoA hydro-liase | 2-methyl-3-hydroxy-butyryl-CoA ⇌ H2O + Tiglyl-CoA | cytosol | 4.2.1.17 | NZ_CP042582_1_5863069_5863842 | -
Enoyl-CoA-hydratase-1 | H2O + H+ + Tiglyl-CoA ⇌ 3-Hydroxy-2-methyl-butyryl-CoA | cytosol | 4.2.1.17 | NZ_CP042582_1_5863069_5863842 | -
(S)-3-Hydroxyisobutyryl-CoA hydro-lyase | H2O + Methacrylyl-CoA ⇌ (S)-3-Hydroxyisobutyryl-CoA | cytosol | 4.2.1.17 | NZ_CP042582_1_5863069_5863842 | -
(S)-3-Hydroxyhexadecanoyl-CoA hydro-lyase | (S)-3-Hydroxyhexadecanoyl-CoA ⇌ H2O + (2E)-Hexadecenoyl-CoA | cytosol | 4.2.1.17 | NZ_CP042582_1_5863069_5863842 | -
(S)-Hydroxydecanoyl-CoA hydro-lyase | (S)-Hydroxydecanoyl-CoA ⇌ H2O + (2E)-Decenoyl-CoA | cytosol | 4.2.1.17 | NZ_CP042582_1_5863069_5863842 | -
(S)-Hydroxyoctanoyl-CoA hydro-lyase | (S)-Hydroxyoctanoyl-CoA ⇌ H2O + (2E)-Octenoyl-CoA | cytosol | 4.2.1.17 | NZ_CP042582_1_5863069_5863842 | -
(S)-Hydroxyhexanoyl-CoA hydro-lyase | (S)-Hydroxyhexanoyl-CoA ⇌ H2O + (2E)-Hexenoyl-CoA | cytosol | 4.2.1.17 | NZ_CP042582_1_5863069_5863842 | -
3alpha,7alpha,24-trihydroxy-5beta-cholestanoyl-CoA:NAD+ oxidoreductase | NAD + 3alpha,7alpha,24-Trihydroxy-5beta-cholestanoyl-CoA ⇌ H+ + NADH + 3alpha,7alpha-Dihydroxy-5beta-24-oxocholestanoyl-CoA | cytosol | 1.1.1.35 | NZ_CP042582_1_2038860_2039690 or NZ_CP042582_1_4930486_4931340 | -
acetyl-CoA C-acyltransferase, putative / 3-ketoacyl-CoA thiolase, putative | CoA + 3alpha,7alpha-Dihydroxy-5beta-24-oxocholestanoyl-CoA → Propionyl-CoA + Chenodeoxyglycocholoyl-CoA | cytosol | 2.3.1.9, 2.3.1.16 | NZ_CP042582_1_4502391_4503671 or NZ_CP042582_1_4973085_4971922 | -
3alpha,7alpha,12alpha,24-tetrahydroxy-5beta-cholestanoyl-CoA:NAD+ oxidoreductase | NAD + 3alpha,7alpha,12alpha,24-Tetrahydroxy-5beta-cholestanoyl-CoA ⇌ H+ + NADH + 3alpha,7alpha,12alpha-Trihydroxy-5beta-24-oxocholestanoyl-CoA | cytosol | 1.1.1.35 | NZ_CP042582_1_2038860_2039690 or NZ_CP042582_1_4930486_4931340 | -
3alpha,7alpha,12alpha,24-tetrahydroxy-5beta-cholestanoyl-CoA:NAD+ oxidoreductase | NAD + (24R,25R)-3alpha,7alpha,12alpha,24-Tetrahydroxy-5beta-cholestan-26- oyl-CoA ⇌ H+ + NADH + 3alpha,7alpha,12alpha-Trihydroxy-5beta-24-oxocholestanoyl-CoA | cytosol | 1.1.1.35 | NZ_CP042582_1_2038860_2039690 or NZ_CP042582_1_4930486_4931340 | -
(3S)-3-Hydroxyacyl-CoA:NAD+ oxidoreductase | NAD + (Hydroxymethylphenyl)succinyl-CoA ⇌ H+ + NADH + Benzoylsuccinyl-CoA | cytosol | 1.1.1.35 | NZ_CP042582_1_2038860_2039690 or NZ_CP042582_1_4930486_4931340 | -
cis-2-Methyl-5-isopropylhexa-2,5-dienoyl-CoA hydro-lyase | H2O + cis-2-Methyl-5-isopropylhexa-2,5-dienoyl-CoA ⇌ 3-Hydroxy-2,6-dimethyl-5-methylene-heptanoyl-CoA | cytosol | 4.2.1.17 | NZ_CP042582_1_5863069_5863842 | -
trans-2-Methyl-5-isopropylhexa-2,5-dienoyl-CoA hydro-lyase | H2O + trans-2-Methyl-5-isopropylhexa-2,5-dienoyl-CoA ⇌ 3-Hydroxy-2,6-dimethyl-5-methylene-heptanoyl-CoA | cytosol | 4.2.1.17 | NZ_CP042582_1_5863069_5863842 | -
(S)-3-hydroxyacyl-CoA:NAD+ oxidoreductase | H+ + NADH + 3-Oxoadipyl-CoA → NAD + (3S)-3-Hydroxyadipyl-CoA | cytosol | 1.1.1.35 | NZ_CP042582_1_2038860_2039690 or NZ_CP042582_1_4930486_4931340 | -
(3S)-3-hydroxyacyl-CoA hydro-lyase | H2O + 5-Carboxy-2-pentenoyl-CoA ⇌ H+ + (3S)-3-Hydroxyadipyl-CoA | cytosol | 4.2.1.17 | NZ_CP042582_1_5863069_5863842 | -
(3S)-3-Hydroxyacyl-CoA hydro-lyase | (S)-3-Hydroxyacyl-CoA ⇌ H2O + trans-2-Enoyl-CoA | cytosol | 4.2.1.17 | NZ_CP042582_1_5863069_5863842 | -
(3R)-3-Hydroxyacyl-CoA hydro-lyase | (R)-3-Hydroxyacyl-CoA ⇌ H2O + cis-2,3-Dehydroacyl-CoA | cytosol | 4.2.1.17 | NZ_CP042582_1_5863069_5863842 | -
rxn07679 | 3-Hydroxy-OPC8-CoA ⇌ H2O + trans-2-Enoyl-OPC8-CoA | cytosol | 4.2.1.17 | NZ_CP042582_1_5863069_5863842 | -
rxn07683 | 3-Hydroxy-OPC6-CoA ⇌ H2O + trans-2-Enoyl-OPC6-CoA | cytosol | 4.2.1.17 | NZ_CP042582_1_5863069_5863842 | -
rxn07687 | 3-Hydroxy-OPC4-CoA ⇌ H2O + trans-2-Enoyl-OPC4-CoA | cytosol | 4.2.1.17 | NZ_CP042582_1_5863069_5863842 | -
3-hydroxy-5-methylhex-4-enoyl-CoA hydro-lyase | H2O + (2E)-5-Methylhexa-2,4-dienoyl-CoA ⇌ 3-Hydroxy-5-methylhex-4-enoyl-CoA | cytosol | 4.2.1.17 | NZ_CP042582_1_5863069_5863842 | -
3-hydroxy-5-methylhex-4-enoyl-CoA:NAD+ oxidoreductase | NAD + 3-Hydroxy-5-methylhex-4-enoyl-CoA ⇌ H+ + NADH + 5-Methyl-3-oxo-4-hexenoyl-CoA | cytosol | 1.1.1.35 | NZ_CP042582_1_2038860_2039690 or NZ_CP042582_1_4930486_4931340 | -
3-hydroxyacyl-CoA dehydratase (3-hydroxyoctadecanoyl-CoA) | (S)-3-Hydroxyoctadecanoyl-CoA ⇌ H2O + (2E)-Octadecenoyl-CoA | cytosol | 4.2.1.17 | NZ_CP042582_1_5863069_5863842 | -
3-hydroxyacyl-CoA dehydrogenase (3-oxooctadecanoyl-CoA) | NAD + (S)-3-Hydroxyoctadecanoyl-CoA → H+ + NADH + 3-Oxostearoyl-CoA | cytosol | 1.1.1.35 | NZ_CP042582_1_2038860_2039690 or NZ_CP042582_1_4930486_4931340 | -
3-ketoacyl-CoA thiolase | CoA + 3-Oxostearoyl-CoA → H+ + Acetyl-CoA + Palmitoyl-CoA | cytosol | 2.3.1.9, 2.3.1.16 | NZ_CP042582_1_4502391_4503671 or NZ_CP042582_1_4973085_4971922 | -
acyl-CoA oxidase (hexadecanoyl-CoA), peroxisomal | O2 + Palmitoyl-CoA → H2O2 + (2E)-Hexadecenoyl-CoA | cytosol | 1.3.3.6 | NZ_CP042582_1_3042916_3044061 | -
acyl-CoA oxidase (octadecanoyl-CoA), peroxisomal | H+ + O2 + strcoa → H2O2 + (2E)-Octadecenoyl-CoA | cytosol | 1.3.3.6 | NZ_CP042582_1_3042916_3044061 | -
acyl-CoA oxidase | O2 + Myristoyl-CoA → H2O2 + (2E)-Tetradecenoyl-CoA | cytosol | 1.3.3.6 | NZ_CP042582_1_3042916_3044061 | -
acyl-CoA oxidase (dodecanoyl-CoA), peroxisomal | O2 + Lauroyl-CoA → H2O2 + (2E)-Dodecenoyl-CoA | cytosol | 1.3.3.6 | NZ_CP042582_1_3042916_3044061 | -
acyl-CoA oxidase (decanoyl-CoA), peroxisomal | O2 + Decanoyl-CoA → H2O2 + (2E)-Decenoyl-CoA | cytosol | 1.3.3.6 | NZ_CP042582_1_3042916_3044061 | -
Enoyl-CoA hydratase | H2O + H+ + Methacrylyl-CoA ⇌ 3-Hydroxyisobutyryl-CoA | cytosol | 4.2.1.17 | NZ_CP042582_1_5863069_5863842 | -
3-Hydroxy-2-methylpropanoate:NAD+ oxidoreductase | NAD + (2R)-3-hydroxy-2-methylpropanoate ⇌ H+ + NADH + (2S)-2-methyl-3-oxopropanoate | cytosol | 1.1.1.35 | NZ_CP042582_1_2038860_2039690 or NZ_CP042582_1_3379405_3378527 or NZ_CP042582_1_4930486_4931340 | -

Genes: NZ_CP042582_1_4502391_4503671, NZ_CP042582_1_4973085_4971922, NZ_CP042582_1_2038860_2039690, NZ_CP042582_1_4930486_4931340, NZ_CP042582_1_5863069_5863842, NZ_CP042582_1_3042916_3044061, NZ_CP042582_1_3379405_3378527

Subsystem: fatty acid beta-oxidation II (peroxisome)